A KEGG organism pathway
Organism: Borrelia tanukii (Prokaryotes > Bacteria > Spirochaetota > Borreliella)
Projected from a reference pathway through KEGG orthologs, so not all of it need apply to this organism.
Only part of this genome's gene assignments is listed here.

[Reactions]
Nicotinate D-ribonucleotide <=> Deamino-NAD+. ATP + Nicotinate D-ribonucleotide <=> Diphosphate + Deamino-NAD+ (R03005, EC 2.7.7.18). Catalysed by nicotinate-nucleotide adenylyltransferase: nadD (QIA26_04465).
Deamino-NAD+ => NAD+. ATP + Deamino-NAD+ + L-Glutamine + H2O <=> AMP + Diphosphate + NAD+ + L-Glutamate (R00257, EC 6.3.5.1). Catalysed by NAD+ synthase (glutamine-hydrolysing): nadE (QIA26_03110).
Nicotinamide D-ribonucleotide <=> NAD+. ATP + Nicotinamide D-ribonucleotide <=> Diphosphate + NAD+ (R00137, EC 2.7.7.18). Catalysed by nicotinate-nucleotide adenylyltransferase: nadD.

This pathway is Nicotinate and nicotinamide metabolism - Borrelia tanukii.
KEGG pathway batn00760
Class: Metabolism > Metabolism of cofactors and vitamins
